Path2Models BMID000000141627: Biosynthesis of ansamycins
Organism: Anopheles gambiae str. PEST
1 reaction and 1 gene.
The model assigns no subsystems; reactions are grouped by the KEGG pathway of their KEGG reaction, so a group may be only a fragment of its pathway. Arrows are two-way because the pipeline did not curate directions.

- sedoheptulose 7-phosphate(2-) + 1-deoxy-1-imino-D-erythrose 4-phosphate <-> 3-amino-3-deoxy-D-fructose 6-phosphate + D-ribose 5-phosphate in the intracellular. sedoheptulose-7-phosphate:D-glyceraldehyde-3-phosphate glycolaldehydetransferase (EC 2.2.1.-, 2.2.1.1), encoded by MetaCyc_GDCH_24104_MONOMER.